Phagosome - Stegodyphus dumicola
KEGG pathway sdm04145
Organism: Stegodyphus dumicola (Eukaryotes > Animals > other Arthropods > Chelicerates)
Projected from a reference pathway through KEGG orthologs, so not all of it need apply to this organism.
Class: Cellular Processes > Transport and catabolism

Phagocytosis is the process of taking in relatively large particles by a cell, and is a central mechanism in the tissue remodeling, inflammation, and defense against infectious agents. A phagosome is formed when the specific receptors on the phagocyte surface recognize ligands on the particle surface. After formation, nascent phagosomes progressively acquire digestive characteristics. This maturation of phagosomes involves regulated interaction with the other membrane organelles, including recycling endosomes, late endosomes and lysosomes. The fusion of phagosomes and lysosomes releases toxic products that kill most bacteria and degrade them into fragments. However, some bacteria have strategies to escape the bactericidal mechanisms associated with phagocytosis and survive within host phagocytes.

Interactions and regulation (reference wiring, genes placed by orthology)
Rab5 binds Pi3K59F.
The complex of btv group (btv, Dlic, LOC118193998, 118185178 [DYNC1LI]) + Rab7/118203021 [RAB7A] binds the complex of 118189599 [TUBA] group (118189599 [TUBA], 118203592 [TUBA], 118205603 [TUBA], 118183626 [TUBA], 118198207 [TUBA], 118199361 [TUBA]) + LOC118204130 group (LOC118204130, LOC118180906, LOC118183047, LOC118183971, LOC118186168).
118189599 [TUBA] group binds LOC118204130 group.

Genes
Syx7 (118196465): syntaxin-7-like [K13813]
118193407: LOW QUALITY PROTEIN: actin, clone 403-like [K05692]
Syx18 (118183737): syntaxin-18-like [K08492]
Sec22 (118197668): vesicle-trafficking protein SEC22b-like [K08517]
Rab5 (118184866): ras-related protein Rab-5B-like [K07888]
Pi3K59F (118187720): phosphatidylinositol 3-kinase catalytic subunit type 3-like [K00914; EC 2.7.1.137]
Hrs (118193644): hepatocyte growth factor-regulated tyrosine kinase substrate-like isoform X1 [K12182]
118200698: V-type proton ATPase catalytic subunit A [K02145; EC 7.1.2.2]
Vha55 (118189866): V-type proton ATPase subunit B [K02147]
Vha44 (118186760): V-type proton ATPase subunit C-like isoform X1 [K02148]
118187492: V-type proton ATPase subunit C 1-B-like [K02148]
118186228: V-type proton ATPase subunit D-like [K02149]
Vha26 (118186897): V-type proton ATPase subunit E-like [K02150]
Vha14-1 (118192383): V-type proton ATPase subunit F 1-like [K02151]
118201502: V-type proton ATPase subunit G-like [K02152]
Vha13 (118197297): V-type proton ATPase subunit G-like [K02152]
118194213: V-type proton ATPase 116 kDa subunit a1-like isoform X1 [K02154]
118195432: V-type proton ATPase 116 kDa subunit a1-like [K02154]
VhaAC39-1 (118183365): V-type proton ATPase subunit d 1 [K02146]
LOC118205635 (118205635): V-type proton ATPase subunit H-like [K02144]
VhaSFD (118186148): V-type proton ATPase subunit H-like [K02144]
118193832: V-type proton ATPase 16 kDa proteolipid subunit-like [K02155]
118194414: V-type proton ATPase 16 kDa proteolipid subunit-like [K02155]
118195766: V-type proton ATPase 16 kDa proteolipid subunit-like [K02155]
LOC118204009 (118204009): V-type proton ATPase 21 kDa proteolipid subunit-like [K03661]
118190087: V-type proton ATPase subunit S1-like [K03662]
118203021: ras-related protein Rab-7a-like [K07897; EC 3.6.5.2]
Rab7 (118181285): ras-related protein rab7 [K07897; EC 3.6.5.2]
btv (118195261): LOW QUALITY PROTEIN: cytoplasmic dynein 2 heavy chain 1-like [K10414]
LOC118193998 (118193998): cytoplasmic dynein 1 intermediate chain 2-like [K10415]
Dlic (118188049): cytoplasmic dynein 1 light intermediate chain 2-like isoform X1 [K10416]
118185178: cytoplasmic dynein 1 light intermediate chain 1-like isoform X1 [K10416]
118189599: tubulin alpha chain, testis-specific [K07374]
118203592: tubulin alpha-1A chain-like [K07374]
118205603: tubulin alpha-8 chain-like [K07374]
118183626: tubulin alpha-1C chain-like [K07374]
118198207: tubulin alpha chain, testis-specific-like [K07374]
118199361: tubulin alpha chain, testis-specific-like [K07374]
LOC118204130 (118204130): tubulin beta chain-like [K07375]
LOC118180906 (118180906): tubulin beta chain-like [K07375]
LOC118183047 (118183047): tubulin beta chain-like [K07375]
LOC118183971 (118183971): tubulin beta chain [K07375]
LOC118186168 (118186168): tubulin beta-4B chain [K07375]
LOC118189283 (118189283): lysosome-associated membrane glycoprotein 1-like [K06528]
LOC118186269 (118186269): lysosome-associated membrane glycoprotein 1-like [K06528]
fab1 (118199230): 1-phosphatidylinositol 3-phosphate 5-kinase-like isoform X1 [K00921; EC 2.7.1.150]
118180483: cation-dependent mannose-6-phosphate receptor-like [K10089]
118184404: uncharacterized protein LOC118184404 [K10089]
Nos (118197261): nitric oxide synthase, salivary gland-like [K13240; EC 1.14.13.39]
LOC118181040 (118181040): cathepsin L1-like [K01365; EC 3.4.22.15]
LOC118182281 (118182281): cathepsin L1-like [K01365; EC 3.4.22.15]
LOC118182284 (118182284): cathepsin L-like [K01365; EC 3.4.22.15]
LOC118185110 (118185110): cathepsin L1-like isoform X1 [K01365; EC 3.4.22.15]
LOC118185477 (118185477): cathepsin L1-like isoform X1 [K01365; EC 3.4.22.15]
LOC118185894 (118185894): cathepsin L1-like isoform X1 [K01365; EC 3.4.22.15]
LOC118198811 (118198811): cathepsin L1-like [K01365; EC 3.4.22.15]
Sec61alpha (118199180): protein transport protein Sec61 subunit alpha [K10956]
Sec61beta (118182880): protein transport protein Sec61 subunit beta-like [K09481]
Calr (118201643): calreticulin-like [K08057]
Cnx99A (118184287): calnexin-like [K08054]
mys (118185783): integrin beta-PS-like [K05719]
LOC118182036 (118182036): integrin beta-PS-like [K05719]
118205901: cartilage oligomeric matrix protein-like [K04659]
LOC118190409 (118190409): macrophage mannose receptor 1-like isoform X1 [K06560]
LOC118192260 (118192260): macrophage mannose receptor 1-like isoform X1 [K06560]
LOC118192540 (118192540): macrophage mannose receptor 1-like isoform X1 [K06560]
LOC118191790 (118191790): scavenger receptor class B member 1-like isoform X1 [K13885]
118204625: sensory neuron membrane protein 2-like [K13885]
118204634: lysosome membrane protein 2-like [K13885]
LOC118204651 (118204651): lysosome membrane protein 2-like [K13885]
LOC118204660 (118204660): scavenger receptor class B member 1-like [K13885]
LOC118204670 (118204670): scavenger receptor class B member 1-like [K13885]
LOC118204680 (118204680): scavenger receptor class B member 1-like [K13885]
LOC118186981 (118186981): cytochrome b-245 light chain-like [K08009]
118189062: ras-related protein ced-10-like [K04392]
118200907: ras-related C3 botulinum toxin substrate 1-like [K04392]
118203382: ras-related C3 botulinum toxin substrate 1-like [K04392]
118191064: ras-related C3 botulinum toxin substrate 1 [K04392]
